# Cell cycle organisation > DNA replication > preinitiation > origin recognition complex > component ORC5

Organism: Beta vulgaris
Source: MapMan bin assignment (PLAZA 5.0)

Genes assigned to this bin (1):
- EL10Ac1g00402

Identifier: 13.2.1.1.5
Parent bin: Cell cycle organisation > DNA replication > preinitiation > origin recognition complex
